A KEGG organism pathway
Organism: Camelus ferus (Wild Bactrian camel) (Eukaryotes > Animals > Mammals > Artiodactyla)
Projected from a reference pathway through KEGG orthologs, so not all of it need apply to this organism.

[Interactions and regulation (reference wiring, genes placed by orthology)]
* LAMC3 group (LAMC3, LAMB4, LAMA2, LAMA1, LAMA5, LAMA3, LAMA4, LAMB1, LAMB2, LAMB3, LAMC1, LAMC2) activates the complex of ITGB1 + ITGA3.
* VCAM1 activates the complex of ITGA9 + ITGB1.
* FN1 activates the complex of ITGB1 + ITGA5.
* FN1 activates the complex of ITGAV + ITGB1.
* COL1A1 group (COL1A1, COL1A2, COL2A1, COL4A2, COL4A1, COL4A6, COL4A5, COL4A3, COL4A4, COL6A2, COL6A1, COL6A5, COL6A6, COL6A3, COL9A1, COL9A2, COL9A3, 102518573 [COL6A]) activates the complex of ITGB1 + ITGA1.
* LAMC3 group activates the complex of ITGB1 + ITGA1.
* COL1A1 group activates the complex of ITGA2 + ITGB1.
* LAMC3 group activates the complex of ITGA2 + ITGB1.
* CHAD activates the complex of ITGA2 + ITGB1.
* RELN activates the complex of ITGB1 + ITGA3.
* COMP group (COMP, THBS2, THBS3, THBS4, THBS1) activates the complex of ITGB1 + ITGA3.
* LAMC3 group activates the complex of ITGB1 + ITGA6.
* SPP1 activates the complex of ITGA9 + ITGB1.
* TNC group (TNC, TNXB, TNR, TNN) activates the complex of ITGA9 + ITGB1.
* VCAM1 activates the complex of ITGB1 + ITGA4.
* ICAM4 activates the complex of ITGB1 + ITGA4.
* MADCAM1 activates the complex of ITGB1 + ITGA4.
* 102518832 [CDH1] activates the complex of ITGAE + ITGB7.
* ICAM1 group (ICAM1, ICAM2, ICAM3, ICAM4, 116656647 [ICAM2]) activates the complex of ITGAL + ITGB2.
* C3 activates the complex of ITGAM + ITGB2.
* ICAM1/ICAM4 activates the complex of ITGAM + ITGB2.
* FGA/FGB/FGG activates the complex of ITGAM + ITGB2.
* FN1 activates the complex of ITGA8 + ITGB1.
* VTN activates the complex of ITGA8 + ITGB1.
* TNC group activates the complex of ITGA8 + ITGB1.
* FBN1 activates the complex of ITGB1 + ITGA5.
* DSPP activates the complex of ITGB1 + ITGA5.
* SPP1 activates the complex of ITGB1 + ITGA5.
* COMP group activates the complex of ITGB1 + ITGA5.
* SPP1 activates the complex of ITGAV + ITGB1.
* VTN activates the complex of ITGAV + ITGB1.
* VTN activates the complex of ITGAV + ITGB3.
* FN1 activates the complex of ITGAV + ITGB3.
* VWF activates the complex of ITGAV + ITGB3.
* SPP1 activates the complex of ITGAV + ITGB3.
* COL1A1 group activates the complex of ITGA10 + ITGB1.
* COL1A1 group activates the complex of ITGA11 + ITGB1.
* LAMC3 group activates the complex of ITGB1 + ITGA7/102524098 [ITGA7].
* LAMC3 group activates the complex of ITGA6 + ITGB4.
* FN1 activates the complex of ITGA4 + ITGB7.
* FN1 activates the complex of ITGB1 + ITGA4.
* SPP1 activates the complex of ITGB1 + ITGA4.
* COMP group activates the complex of ITGB1 + ITGA4.
* MADCAM1 activates the complex of ITGA4 + ITGB7.
* VCAM1 activates the complex of ITGA4 + ITGB7.
* C3 activates the complex of ITGAX + ITGB2.
* ICAM1/ICAM4 activates the complex of ITGAX + ITGB2.
* FGA/FGB/FGG activates the complex of ITGAX + ITGB2.
* ICAM3 activates the complex of ITGAD + ITGB2.
* VCAM1 activates the complex of ITGAD + ITGB2.
* FGA/FGB/FGG activates the complex of ITGAD + ITGB2.
* The complex of NPNT + FREM2/FREM1 + FRAS1 activates the complex of ITGA8 + ITGB1.
* FN1 activates the complex of ITGA2B + ITGB3.
* VWF activates the complex of ITGA2B + ITGB3.
* COMP group activates the complex of ITGA2B + ITGB3.
* FGA/FGB/FGG activates the complex of ITGA2B + ITGB3.
* COMP group activates the complex of ITGAV + ITGB3.
* VTN activates the complex of ITGAV + ITGB5.
* IBSP activates the complex of ITGAV + ITGB5.
* SPP1 activates the complex of ITGAV + ITGB5.
* DMP1 activates the complex of ITGAV + ITGB3.
* FGA/FGB/FGG activates the complex of ITGAV + ITGB3.
* TGFB1 activates the complex of ITGAV + ITGB5.
* SPP1 activates the complex of ITGA4 + ITGB7.
* FN1 activates the complex of ITGAD + ITGB2.
* VTN activates the complex of ITGA2B + ITGB3.
* FN1 activates the complex of ITGB6 + ITGAV.
* TNC group activates the complex of ITGB6 + ITGAV.
* FN1 activates the complex of ITGB8 + ITGAV.
* DSPP activates the complex of ITGB6 + ITGAV.
* TGFB1 activates the complex of ITGB6 + ITGAV.
* TGFB1 activates the complex of ITGB8 + ITGAV.
* CHAD group (LAMC3, CHAD, COL1A1, COL1A2, COL2A1, COL4A2, COL4A1, COL4A6, COL4A5, COL4A3, COL4A4, COL6A2, COL6A1, COL6A5, COL6A6, COL6A3, COL9A1, COL9A2, COL9A3, COMP, THBS2, THBS3, THBS4, FREM2, FREM1, DMP1, DSPP, FBN1, FGA, FGB, FGG, LAMB4, FN1, NPNT, LAMA2, LAMA1, TNC, TNXB, TNR, TNN, IBSP, ICAM1, ICAM2, ICAM3, ICAM4, LAMA5, LAMA3, LAMA4, LAMB1, LAMB2, LAMB3, LAMC1, LAMC2, RELN, SPP1, TGFB1, THBS1, C3, VCAM1, VTN, VWF, FRAS1, MADCAM1, 102518573 [COL6A], 116656647 [ICAM2], 102518832 [CDH1]) activates the complex of ITGB1 group (ITGB1, ITGB2, ITGB3, ITGB4, ITGB5, ITGB6, ITGB7, ITGB8) + ITGA11 group (ITGA11, ITGA6, ITGA1, ITGA2, ITGA2B, ITGA3, ITGA4, ITGA5, ITGA7, ITGA9, ITGAD, ITGAE, ITGAL, ITGAM, ITGAV, ITGAX, ITGA10, ITGA8, 102524098 [ITGA7]).
* The complex of ITGB1 group + ITGA11 group activates FLNA/FLNB, TLN1/TLN2, VCL, PXN, ACTN4/ACTN1, FERMT2/FERMT1/FERMT3, the complex of PARVA/PARVG/PARVB + LIMS2/LIMS1 + ILK and SRC.
* PXN activates ACTB group (ACTB, ACTG1, 102509393 [ACTB_G1], 102516333 [ACTB_G1], 116660822 [ACTB_G1]).
* VCL activates ACTB group.
* TLN1/TLN2 activates ACTB group.
* FLNA/FLNB activates ACTB group.
* The complex of PARVA/PARVG/PARVB + LIMS2/LIMS1 + ILK activates ACTB group and ARHGEF6.
* ARHGEF6 activates RAC1/RAC2/RAC3 and CDC42.
* CDC42 indirectly activates ACTB group.
* RAC1/RAC2/RAC3 indirectly activates ACTB group.
* ACTN4/ACTN1 activates ACTB group.
* SRC activates PIK3R2 group (PIK3R2, PIK3R1, PIK3CD, PIK3CB, PIK3CA, 102505690 [PIK3R1_2_3]).
* PIK3R2 group indirectly activates AKT2 group (AKT2, AKT3, AKT1, 102519101 [AKT]).
* AKT2 group activates MTOR by phosphorylation.
* ILK inhibits GSK3B by phosphorylation.
* ILK activates AKT2 group by phosphorylation.
* GSK3B inhibits CTNNB1 by phosphorylation.
* CTNNB1 indirectly activates CCND1/CCND2/CCND3.
* EGF group (EGF, VEGFC, VEGFD, HGF, IGF1, PDGFA, PDGFB, PGF, PDGFC, PDGFD, VEGFA) activates EGFR group (EGFR, ERBB2, FLT1, FLT4, IGF1R, KDR, PDGFRA, PDGFRB, 102504138 [MET]).
* EGFR group binds NCK2.
* NCK2 binds LIMS2/LIMS1.

[Genes]
* PIK3CD (102518643): LOW QUALITY PROTEIN: phosphatidylinositol 4,5-bisphosphate 3-kinase catalytic subunit delta isoform [K00922; EC 2.7.1.153]
* PIK3CB (102519994): phosphatidylinositol 4,5-bisphosphate 3-kinase catalytic subunit beta isoform [K00922; EC 2.7.1.153]
* PIK3CA (102523502): phosphatidylinositol 4,5-bisphosphate 3-kinase catalytic subunit alpha isoform [K00922; EC 2.7.1.153]
* CTNNB1 (102508568): catenin beta-1 [K02105]
* 102505690: phosphoinositide-3-kinase regulatory subunit alpha/beta/delta [K02649]
* PIK3R2 (102513205): phosphatidylinositol 3-kinase regulatory subunit beta isoform X1 [K02649]
* PIK3R1 (102520923): phosphatidylinositol 3-kinase regulatory subunit alpha isoform X2 [K02649]
* GSK3B (102504696): glycogen synthase kinase-3 beta isoform X1 [K03083; EC 2.7.11.26]
* VWF (102505067): LOW QUALITY PROTEIN: von Willebrand factor [K03900]
* FGA (102521276): fibrinogen alpha chain [K03903]
* FGB (102521525): fibrinogen beta chain [K03904]
* FGG (102521037): fibrinogen gamma chain isoform X2 [K03905]
* C3 (102512172): complement C3 [K03990]
* EGF (102523769): pro-epidermal growth factor isoform X1 [K04357]
* PDGFA (102520052): platelet-derived growth factor subunit A isoform X1 [K04359]
* EGFR (102504272): LOW QUALITY PROTEIN: epidermal growth factor receptor [K04361; EC 2.7.10.1]
* PDGFRA (102512589): LOW QUALITY PROTEIN: platelet-derived growth factor receptor alpha [K04363; EC 2.7.10.1]
* RAC1 (102516893): ras-related C3 botulinum toxin substrate 1 isoform X1 [K04392]
* CDC42 (102514486): cell division control protein 42 homolog isoform X1 [K04393]
* FLNA (102514709): filamin-A [K04437]
* AKT2 (102503460): RAC-beta serine/threonine-protein kinase isoform X1 [K04456; EC 2.7.11.1]
* AKT3 (102515350): RAC-gamma serine/threonine-protein kinase isoform X1 [K04456; EC 2.7.11.1]
* 102519101: RAC-gamma serine\/threonine-protein kinase-like [K04456; EC 2.7.11.1]
* AKT1 (106729149): LOW QUALITY PROTEIN: RAC-alpha serine/threonine-protein kinase [K04456; EC 2.7.11.1]
* CCND1 (102518309): G1/S-specific cyclin-D1 [K04503]
* COMP (102511726): cartilage oligomeric matrix protein [K04659]
* THBS2 (102513826): thrombospondin-2 [K04659]
* THBS3 (102520625): thrombospondin-3 isoform X1 [K04659]
* THBS4 (102524625): thrombospondin-4 [K04659]
* ERBB2 (102519604): receptor tyrosine-protein kinase erbB-2 [K05083; EC 2.7.10.1]
* IGF1R (102524338): insulin-like growth factor 1 receptor isoform X1 [K05087; EC 2.7.10.1]
* PDGFRB (102512951): platelet-derived growth factor receptor beta [K05089; EC 2.7.10.1]
* FLT1 (102508666): vascular endothelial growth factor receptor 1 [K05096; EC 2.7.10.1]
* FLT4 (102504702): vascular endothelial growth factor receptor 3 isoform X1 [K05097; EC 2.7.10.1]
* KDR (102520881): vascular endothelial growth factor receptor 2 isoform X1 [K05098; EC 2.7.10.1]
* 102504138: hepatocyte growth factor receptor isoform X3 [K05099; EC 2.7.10.1]
* VEGFA (102514843): vascular endothelial growth factor A [K05448]
* VEGFC (102514127): vascular endothelial growth factor C [K05449]
* VEGFD (102522536): vascular endothelial growth factor D [K05449]
* PDGFC (102508964): platelet-derived growth factor C isoform X1 [K05450]
* PDGFD (102515439): platelet-derived growth factor D isoform X1 [K05450]
* IGF1 (102506236): insulin-like growth factor I isoform X1 [K05459]
* HGF (102515749): hepatocyte growth factor isoform X2 [K05460]
* LAMC1 (102509312): laminin subunit gamma-1 [K05635]
* LAMB1 (102521906): LOW QUALITY PROTEIN: laminin subunit beta-1 [K05636]
* LAMA2 (102504667): laminin subunit alpha-2 isoform X1 [K05637]
* LAMA1 (102505642): laminin subunit alpha-1 isoform X1 [K05637]
* 102518832: cadherin-1 isoform X2 [K05689]
* 102509393: actin, cytoplasmic 1 [K05692]
* ACTB (102514032): actin, cytoplasmic 1 [K05692]
* 102516333: LOW QUALITY PROTEIN: actin, clone 302 [K05692]
* ACTG1 (102519581): actin, cytoplasmic 2 [K05692]
* 116660822: actin, cytoplasmic 1-like isoform X1 [K05692]
* ACTN4 (102511098): alpha-actinin-4 isoform X6 [K05699]
* ACTN1 (102515180): alpha-actinin-1 isoform X1 [K05699]
* VCL (102522415): vinculin isoform X1 [K05700]
* SRC (102520048): proto-oncogene tyrosine-protein kinase Src isoform X1 [K05704; EC 2.7.10.2]
* FN1 (102518759): fibronectin isoform X1 [K05717]
* ITGAL (102519794): integrin alpha-L isoform X4 [K05718]
* ITGB1 (102509512): integrin beta-1 isoform X1 [K05719]
* ARHGEF6 (102520434): Rho guanine nucleotide exchange factor 6 [K05729]
* PXN (102517844): paxillin isoform X1 [K05760]
* COL1A1 (102510097): collagen alpha-1(I) chain [K06236]
* COL1A2 (102520737): collagen alpha-2(I) chain [K06236]
* COL4A2 (102508830): LOW QUALITY PROTEIN: collagen alpha-2(IV) chain [K06237]
* COL4A1 (102509068): collagen alpha-1(IV) chain isoform X1 [K06237]
* COL4A6 (102520494): collagen alpha-6(IV) chain isoform X1 [K06237]
* COL4A5 (102521464): collagen alpha-5(IV) chain isoform X1 [K06237]
* COL4A3 (102524319): LOW QUALITY PROTEIN: collagen alpha-3(IV) chain [K06237]
* COL4A4 (102524585): LOW QUALITY PROTEIN: collagen alpha-4(IV) chain [K06237]
* COL6A2 (102517560): collagen alpha-2(VI) chain isoform X1 [K06238]
* COL6A1 (102517804): collagen alpha-1(VI) chain isoform X1 [K06238]
* COL6A5 (102518086): LOW QUALITY PROTEIN: collagen alpha-5(VI) chain [K06238]
* COL6A6 (102518337): collagen alpha-6(VI) chain isoform X1 [K06238]
* 102518573: collagen alpha-4(VI) chain isoform X1 [K06238]
* COL6A3 (102522202): collagen alpha-3(VI) chain isoform X1 [K06238]
* LAMA5 (102503954): laminin subunit alpha-5 isoform X1 [K06240]
* LAMA3 (102507092): LOW QUALITY PROTEIN: laminin subunit alpha-3 [K06240]
* LAMA4 (102505297): laminin subunit alpha-4 isoform X3 [K06241]
* LAMB2 (102510254): laminin subunit beta-2 isoform X2 [K06243]
* LAMB3 (102503746): LOW QUALITY PROTEIN: laminin subunit beta-3 [K06244]
* LAMB4 (102521665): LOW QUALITY PROTEIN: laminin subunit beta-4 [K06245]
* LAMC2 (102509067): laminin subunit gamma-2 [K06246]
* LAMC3 (102519796): laminin subunit gamma-3 isoform X1 [K06247]
* CHAD (102521285): chondroadherin [K06248]
* RELN (102514061): reelin [K06249; EC 3.4.21.-]
* SPP1 (102524305): secreted phosphoprotein 1 [K06250]
* VTN (102520038): vitronectin [K06251]
* TNC (102504776): tenascin [K06252]
* TNXB (102506793): tenascin [K06252]
* TNR (102520208): tenascin [K06252]
* TNN (102523008): tenascin [K06252]
* IBSP (102504450): integrin binding sialoprotein [K06253]
* TLN1 (102506662): LOW QUALITY PROTEIN: talin-1 [K06271]
* TLN2 (102518668): talin-2 isoform X1 [K06271]
* ILK (102511818): integrin-linked protein kinase isoform X1 [K06272; EC 2.7.11.1]
* PARVA (102507672): alpha-parvin isoform X1 [K06275]
* PARVG (102513058): gamma-parvin isoform X1 [K06275]
* PARVB (102513313): beta-parvin isoform X1 [K06275]
* ITGAM (102513083): integrin alpha-M [K06461]
* ITGAX (102508516): integrin alpha-X isoform X1 [K06462]
* ITGB2 (102512225): integrin beta-2 [K06464]
* ITGA2B (102521427): integrin alpha-IIb isoform X1 [K06476]
* ITGA1 (102522660): integrin alpha-1 isoform X2 [K06480]
* ITGA2 (102522915): integrin alpha-2 [K06481]
* ITGA3 (102508309): integrin alpha-3 isoform X1 [K06482]
* ITGA4 (102520363): integrin alpha-4 isoform X1 [K06483]
* ITGA5 (102507691): integrin alpha-5 [K06484]
* ITGA6 (102518543): integrin alpha-6 isoform X1 [K06485]
* ICAM3 (102514371): intercellular adhesion molecule 3 isoform X1 [K06486]
* ITGAV (102508062): integrin alpha-V isoform X2 [K06487]
* ICAM1 (102509968): intercellular adhesion molecule 1 isoform X1 [K06490]
* ITGB3 (102512014): integrin beta-3 isoform X1 [K06493]
* ICAM2 (102506520): intercellular adhesion molecule 2 [K06523]
* 116656647: intercellular adhesion molecule 2-like isoform X1 [K06523]
* ITGAE (102514487): integrin alpha-E [K06524]
* ITGB4 (102513390): integrin beta-4 isoform X1 [K06525]
* VCAM1 (102517976): vascular cell adhesion protein 1 isoform X1 [K06527]
* ICAM4 (102515411): intercellular adhesion molecule 4 [K06581]
* 102524098: LOW QUALITY PROTEIN: integrin alpha-7 [K06583]
* ITGA7 (106731011): LOW QUALITY PROTEIN: integrin alpha-7 [K06583]
* ITGA8 (102517006): LOW QUALITY PROTEIN: integrin alpha-8 [K06584]
* ITGA9 (102519253): integrin alpha-9 [K06585]
* ITGA10 (102519178): integrin alpha 10 [K06586]
* ITGA11 (102518637): integrin alpha 11 [K06587]
* ITGB5 (102524464): integrin beta 5 [K06588]
* ITGB6 (102516154): integrin beta-6 isoform X1 [K06589]
* ITGB7 (102509667): integrin beta-7 isoform X1 [K06590]
* ITGB8 (102518839): LOW QUALITY PROTEIN: integrin beta-8 [K06591]
* ITGAD (102508270): LOW QUALITY PROTEIN: integrin alpha-D [K06594]
* MADCAM1 (102514595): mucosal addressin cell adhesion molecule 1 isoform X1 [K06779]
* NPNT (102507448): nephronectin [K06824]
* FBN1 (102519605): fibrillin-1 [K06825]
* MTOR (102510836): serine/threonine-protein kinase mTOR isoform X1 [K07203; EC 2.7.11.1]
* RAC2 (102519112): ras-related C3 botulinum toxin substrate 2 isoform X1 [K07860]
* RAC3 (102508710): ras-related C3 botulinum toxin substrate 3 isoform X1 [K07861]
* COL9A1 (102503906): collagen alpha-1(IX) chain isoform X1 [K08131]
* COL9A2 (102514243): collagen alpha-2(IX) chain isoform X1 [K08131]
* COL9A3 (102523794): collagen alpha-3(IX) chain [K08131]
* CCND2 (116661359): G1/S-specific cyclin-D2 [K10151]
* CCND3 (102524562): G1/S-specific cyclin-D3 isoform X1 [K10152]
* TGFB1 (102509937): transforming growth factor beta-1 proprotein isoform X1 [K13375]
* THBS1 (102519986): thrombospondin-1 [K16857]
* PGF (102520919): placenta growth factor isoform X5 [K16859]
* FERMT1 (102514916): kindlin 1 [K17082]
* FERMT2 (102512372): fermitin family homolog 2 isoform X1 [K17083]
* FERMT3 (102522354): fermitin family homolog 3 [K17084]
* PDGFB (102509299): platelet-derived growth factor subunit B [K17386]
* COL2A1 (102516074): collagen alpha-1(II) chain isoform X2 [K19719]
* NCK2 (102509285): cytoplasmic protein NCK2 [K19862]
* DMP1 (102504701): dentin matrix acidic phosphoprotein 1 [K23328]
* LIMS2 (102512809): LOW QUALITY PROTEIN: LIM and senescent cell antigen-like-containing domain protein 2 [K23354]
* LIMS1 (102514187): LIM and senescent cell antigen-like-containing domain protein 1 isoform X2 [K23354]
* FRAS1 (102506610): extracelluar matrix protein FRAS1 [K23379]
* FREM2 (102520029): FRAS1-related extracelluar matrix protein 1/2 [K23380]
* FREM1 (106730716): FRAS1-related extracelluar matrix protein 1/2 [K23380]
* DSPP (102505157): dentin sialophosphoprotein [K23573]
* FLNB (102515088): filamin-B [K27392]

The pathway described above: Integrin signaling - Camelus ferus (Wild Bactrian camel)
KEGG pathway cfr04518
